S-adenosyl-L-methionine cycle

Organism: Vitis vinifera
Source: Plant Reactome R-VVN-1119501; GO: L-methionine cycle (GO:0033353)

Inferred computationally, by protein orthology, from the curated rice pathway; names of forms and residue numbers follow that pathway's proteins.

Parent pathway: Amino acid metabolism

Steps in order:

1. Adenosylhomocysteinase
Inputs: AdoHcy + H2O
Outputs: LHCYS + Ade-Rib
Compartment: cytosol
Catalyst: Vitvi17g00983, adenosylhomocysteinase activity (EC 3.13.2.1)
Where:
  AdoHcy = S-adenosyl-L-homocysteine zwitterion
  LHCYS = L-homocysteine
  Ade-Rib = adenosine
Followed by: step 2

2. 5-methyltetrahydropteroyltriglutamate--homocysteine S-methyltransferase
Inputs: LHCYS + 5-methyltetrahydropteroyltri-L-glutamate
Outputs: L-Met + tetrahydropteroyltri-L-glutamate
Compartment: cytosol
Catalyst: Homologues of 5-methyltetrahydropteroyltriglutamate--homocysteine methyltransferase (LOC_OS12G42876.1), 5-methyltetrahydropteroyltriglutamate-homocysteine S-methyltransferase activity (EC 2.1.1.14)
Where:
  5-methyltetrahydropteroyltri-L-glutamate = 5-methyltetrahydropteroyltri-L-glutamic acid
  L-Met = L-methionine zwitterion
  tetrahydropteroyltri-L-glutamate = tetrahydropteroyltri-L-glutamic acid
  Homologues of 5-methyltetrahydropteroyltriglutamate--homocysteine methyltransferase (LOC_OS12G42876.1) = any of Vitvi08g00135, Vitvi06g00995
Follows, from another pathway: cystathionine beta-lyase (in Methionine biosynthesis II)
Followed by: step 3

3. Methionine adenosyltransferase
Inputs: L-Met + ATP + H2O
Outputs: AdoMet + Pi + PPi
Compartment: cytosol
Catalyst: Homologues of S-adenosylmethionine synthetase (LOC_OS05G04510.1), methionine adenosyltransferase activity (EC 2.5.1.6)
Where:
  AdoMet = S-adenosyl-L-methionine zwitterion
  Homologues of S-adenosylmethionine synthetase (LOC_OS05G04510.1) = any of Vitvi07g02247, Vitvi05g00242
Leads on, in another pathway, to: 1-aminocyclopropane-1-carboxylate synthase (in Methionine salvage pathway)

Members (5): Vitvi05g00242, Vitvi06g00995, Vitvi07g02247, Vitvi08g00135, Vitvi17g00983